Pyruvate metabolism in Veillonella sp 3 1 44
Subsystem of AGORA2 Veillonella sp 3 1 44, a genome-scale metabolic model of Veillonella sp 3 1 44, version 2.01. It holds 15 reactions and 15 genes.

reaction | equation | compartment | EC | gene rule | PMID
alcohol dehydrogenase (glycerol) | D-Glyceraldehyde + H+ + NADH <=> Glycerol + NAD+ | cytosol | 1.1.1.1 | 457416.3.peg.1006 | -
Lactaldehyde Dehydrogenase | H2O + (S)-lactaldehyde + NAD+ => 2 H+ + L-lactate + NADH | cytosol | 1.2.1.22 | 457416.3.peg.1255 | -
L-Lactate dehydrogenase, irreversible | 2 Ferricytochrome c + L-lactate => 2 Ferrocytochrome C + 2 H+ + Pyruvate | cytosol | - | 457416.3.peg.1842 | -
D-Lactate Dehydrogenase | D-lactate + NAD+ <=> H+ + NADH + Pyruvate | cytosol | 1.1.1.28 | - | -
pyruvate formate lyase | CoA + Pyruvate => Acetyl-CoA + Formate | cytosol | 2.3.1.54 | 457416.3.peg.1474 and 457416.3.peg.1475 and 457416.3.peg.1476 | -
Acetyl-CoA:carbon-dioxide ligase (ADP-forming) | Acetyl-CoA + Carboxybiotin-carboxyl-carrier protein => Holocarboxylase (biotin covalent bound to Lys residue of apoC) + Malonyl-CoA | cytosol | 6.4.1.2 | 457416.3.peg.638 | -
Pyruvate-flavodoxin oxidoreductase (EC 1.2.7.-) | Acetyl-CoA + CO2 + Reduced ferredoxin <=> CoA + Oxidized ferredoxin + H+ + Pyruvate | cytosol | 1.2.7.1 | 457416.3.peg.1247 | -
pyruvate oxidase | H2O + Pyruvate + Ubiquinone-8 => Acetate + CO2 + Ubiquinol-8 | cytosol | 1.2.2.2 | 457416.3.peg.343 | -
acetate kinase | Acetate + ATP <=> Acetyl phosphate + ADP | cytosol | 2.7.2.1 | 457416.3.peg.625 | -
phosphotransacetylase | Acetyl-CoA + phosphate <=> Acetyl phosphate + CoA | cytosol | 2.3.1.8 | 457416.3.peg.938 | -
L-Lactate dehydrogenase (ubiquinone) | L-lactate + Ubiquinone-8 => Pyruvate + Ubiquinol-8 | cytosol | 1.1.2.3 | 457416.3.peg.1842 | -
L-Lactate dehydrogenase (menaquinone) | L-lactate + Menaquinone 8 => Menaquinol 8 + Pyruvate | cytosol | 1.1.2.3 | 457416.3.peg.1842 | -
Malic Enzyme (NADP) | L-malate + NADP+ => CO2 + NADPH + Pyruvate | cytosol | 1.1.1.40 | 457416.3.peg.1704 | -
Hydroxyacylglutathione Hydrolase | H2O + (R)-S-lactoylglutathionate(1-) => Reduced glutathione + H+ + D-lactate | cytosol | 3.1.2.6 | 457416.3.peg.213 or 457416.3.peg.605 | -
Lactoylglutathione Lyase | Reduced glutathione + methylglyoxal => (R)-S-lactoylglutathionate(1-) | cytosol | 4.4.1.5 | 457416.3.peg.1264 | -